Organism: Zea mays
Source: MapMan bin assignment (PLAZA 5.0)

Genes assigned to this bin (1):
- LOC100279208 (uncharacterized LOC100279208)

MapMan bin: Protein homeostasis > ubiquitin-proteasome system > N-degron pathways > Pro/N-degron pathway > GID ubiquitination complex > component GID9
Identifier: 19.2.1.3.1.9
Parent bin: Protein homeostasis > ubiquitin-proteasome system > N-degron pathways > Pro/N-degron pathway > GID ubiquitination complex
